S-adenosylmethioninamine biosynthesis in Eutrema salsugineum

Class: Amine and polyamine biosynthesis. Proteins placed by automatic annotation (unreviewed entries).

Sub-pathway: S-adenosylmethioninamine from S-adenosyl-L-methionine
Step 1 of 1: adenosylmethionine decarboxylase (EC 4.1.1.50). Genes: EUTSA_v10015260mg (V4KUF5), EUTSA_v10013987mg (V4KV98), EUTSA_v10004463mg (V4KZN2), EUTSA_v10022357mg (V4MBL7)
  S-adenosyl-L-methionine + H(+) = S-adenosyl 3-(methylsulfanyl)propylamine + CO2 [RHEA:15981]
